Organism: Elaeis guineensis
Source: MapMan bin assignment (PLAZA 5.0)

Genes assigned to this bin (1):
- p5.00_sc00138_p0005

MapMan bin: Secondary metabolism > terpenoids > mevalonate pathway > isopentenyl diphosphate isomerase
Identifier: 9.1.1.7
Parent bin: Secondary metabolism > terpenoids > mevalonate pathway
